A KEGG organism pathway
Organism: Sinorhizobium terangae (Prokaryotes > Bacteria > Alphaproteobacteria > Sinorhizobium)
Derived from the reference map by orthology, which does not show that the pathway is active here.

[Reactions]
- 2-Bromomaleylacetate => 2-Maleylacetate. 2-Bromomaleylacetate + NADH + H+ <=> 2-Maleylacetate + NAD+ + Bromide (R07781, EC 1.3.1.32). Catalysed by maleylacetate reductase: QA637_22735.
- Bromoxynil => 3,5-Dibromo-4-hydroxybenzamide. Bromoxynil + H2O <=> 3,5-Dibromo-4-hydroxybenzamide (R07780, EC 4.2.1.84). Catalysed by nitrile hydratase subunit alpha: nthA (QA637_10545); nitrile hydratase subunit beta: nthB (QA637_10540).
- 2-Fluorobenzoate => 2-Fluorocyclohexadiene-cis,cis-1,2-diol-1-carboxylate. 2-Fluorobenzoate + NADH + H+ + Oxygen <=> 2-Fluorocyclohexadiene-cis,cis-1,2-diol-1-carboxylate + NAD+ (R08100, EC 1.14.12.10). Catalysed by benzoate/toluate 1,2-dioxygenase subunit alpha: QA637_26200; benzoate/toluate 1,2-dioxygenase subunit beta: benB (QA637_26195); benzoate/toluate 1,2-dioxygenase reductase component: benC (QA637_26190).
- 2-Fluorobenzoate => 6-Fluorocyclohexadiene-cis,cis-1,2-diol-1-carboxylate. 2-Fluorobenzoate + NADH + H+ + Oxygen <=> 6-Fluorocyclohexadiene-cis,cis-1,2-diol-1-carboxylate + NAD+ (R08101, EC 1.14.12.10). Catalysed by benzoate/toluate 1,2-dioxygenase subunit alpha: QA637_26200; benzoate/toluate 1,2-dioxygenase subunit beta: benB; benzoate/toluate 1,2-dioxygenase reductase component: benC.
- 3-Fluorocatechol => 2-Fluoro-cis,cis-muconate. 3-Fluorocatechol + Oxygen <=> 2-Fluoro-cis,cis-muconate (R08114, EC 1.13.11.1). Catalysed by catechol 1,2-dioxygenase: catA (QA637_26205).
- 5-Fluoromuconolactone => 2-Maleylacetate. 5-Fluoromuconolactone + H2O <=> 2-Maleylacetate + Hydrofluoric acid (R08120, EC 3.1.1.45). Catalysed by carboxymethylenebutenolidase: QA637_01850.
- 4-Fluorocatechol => 3-Fluoro-cis,cis-muconate. 4-Fluorocatechol + Oxygen <=> 3-Fluoro-cis,cis-muconate (R08115, EC 1.13.11.1). Catalysed by catechol 1,2-dioxygenase: catA.
- 3-Fluoro-cis,cis-muconate <=> 4-Fluoromuconolactone (R08116, EC 5.5.1.1). Catalysed by muconate cycloisomerase: QA637_26215.
- 4-Fluoromuconolactone => 2-Maleylacetate. 4-Fluoromuconolactone + H2O <=> 2-Maleylacetate + Hydrofluoric acid (R08121, EC 3.1.1.45). Catalysed by carboxymethylenebutenolidase: QA637_01850.
- 3-Fluorobenzoate => 3-Fluorocyclohexadiene-cis,cis-1,2-diol-1-carboxylate. 3-Fluorobenzoate + NADH + Oxygen + H+ <=> 3-Fluorocyclohexadiene-cis,cis-1,2-diol-1-carboxylate + NAD+ (R08108, EC 1.14.12.10). Catalysed by benzoate/toluate 1,2-dioxygenase subunit alpha: QA637_26200; benzoate/toluate 1,2-dioxygenase subunit beta: benB; benzoate/toluate 1,2-dioxygenase reductase component: benC.
- 3-Fluorocyclohexadiene-cis,cis-1,2-diol-1-carboxylate => 3-Fluorocatechol. 3-Fluorocyclohexadiene-cis,cis-1,2-diol-1-carboxylate + NAD+ <=> 3-Fluorocatechol + NADH + CO2 + H+ (R08111, EC 1.3.1.25). Catalysed by dihydroxycyclohexadiene carboxylate dehydrogenase: benD (QA637_26185).
- 3-Fluorobenzoate => 5-Fluorocyclohexadiene-cis,cis-1,2-diol-1-carboxylate. 3-Fluorobenzoate + NADH + H+ + Oxygen <=> 5-Fluorocyclohexadiene-cis,cis-1,2-diol-1-carboxylate + NAD+ (R08109, EC 1.14.12.10). Catalysed by benzoate/toluate 1,2-dioxygenase subunit alpha: QA637_26200; benzoate/toluate 1,2-dioxygenase subunit beta: benB; benzoate/toluate 1,2-dioxygenase reductase component: benC.
- 5-Fluorocyclohexadiene-cis,cis-1,2-diol-1-carboxylate => 4-Fluorocatechol. 5-Fluorocyclohexadiene-cis,cis-1,2-diol-1-carboxylate + NAD+ <=> 4-Fluorocatechol + NADH + CO2 + H+ (R08112, EC 1.3.1.25). Catalysed by dihydroxycyclohexadiene carboxylate dehydrogenase: benD.
- 4-Fluorobenzoate => 4-Fluorocyclohexadiene-cis,cis-1,2-diol-1-carboxylate. 4-Fluorobenzoate + NADH + H+ + Oxygen <=> 4-Fluorocyclohexadiene-cis,cis-1,2-diol-1-carboxylate + NAD+ (R08110, EC 1.14.12.10). Catalysed by benzoate/toluate 1,2-dioxygenase subunit alpha: QA637_26200; benzoate/toluate 1,2-dioxygenase subunit beta: benB; benzoate/toluate 1,2-dioxygenase reductase component: benC.
- 4-Fluorocyclohexadiene-cis,cis-1,2-diol-1-carboxylate => 4-Fluorocatechol. 4-Fluorocyclohexadiene-cis,cis-1,2-diol-1-carboxylate + NAD+ <=> 4-Fluorocatechol + NADH + CO2 + H+ (R08113, EC 1.3.1.25). Catalysed by dihydroxycyclohexadiene carboxylate dehydrogenase: benD.

The pathway described above: Fluorobenzoate degradation - Sinorhizobium terangae
KEGG pathway steg00364
Class: Metabolism > Xenobiotics biodegradation and metabolism
